One subsystem of EMBL GEMs Thermus islandicus DSM 21543, a genome-scale metabolic model of Thermus islandicus DSM 21543: 18 reactions and 8 genes.
The model file names no subsystems; reactions are grouped by the subsystem or pathway that their identifiers have in BiGG, VMH, KEGG or MetaCyc, so a group may be only a fragment of its pathway.

1. Homoserine O trans acetylase, EC 2.3.1.31
   Acetyl-CoA + L-Homoserine <-> CoA + O Acetyl L homoserine  (cytosol)
   Genes: WP_022798274.1 or WP_022798275.1

2. O acetylhomoserine  thiol  lyase, EC 2.5.1.49
   Hydrogen sulfide + O Acetyl L homoserine -> Acetate + H+ + L-Homocysteine  (cytosol)
   Genes: WP_022798275.1

3. Adenosylhomocysteinase, EC 3.3.1.1
   S-Adenosyl-L-homocysteine + H2O <-> Adenosine + L-Homocysteine  (cytosol)

4. Methionine synthase, EC 2.1.1.13
   5-Methyltetrahydrofolate + L-Homocysteine -> H+ + L-Methionine + 5,6,7,8-Tetrahydrofolate  (cytosol)
   Genes: WP_022798163.1

5. Methionine adenosyltransferase, EC 2.5.1.6
   ATP + H2O + L-Methionine -> S-Adenosyl-L-methionine + Phosphate + Diphosphate  (cytosol)
   Genes: WP_033399292.1

6. Cytosine 5 methyltransferase, EC 2.1.1.37
   S-Adenosyl-L-methionine + Cytosine <-> S-Adenosyl-L-homocysteine + H+ + 5-Methylcytosine  (cytosol)

7. S-adenosylhomocysteine nucleosidase, EC 3.2.2.9
   S-Adenosyl-L-homocysteine + H2O -> Adenine + S-Ribosyl-L-homocysteine  (cytosol)
   Genes: WP_022797830.1

8. S-ribosylhomocysteine cleavage enzyme, EC 4.4.1.21
   S-Ribosyl-L-homocysteine -> 4,5-dihydroxy-2,3-pentanedione + L-Homocysteine  (cytosol)
   Genes: WP_022797829.1

9. 4,5-dihydroxy-2,3-pentanedione cyclization (spontaneous)
   4,5-dihydroxy-2,3-pentanedione -> (2R,4S)-2-methyl-2,4-dihydroxydihydrofuran-3-one  (cytosol)
   Genes: none (spontaneous)

10. (2R,4S)-2-methyl-2,3,3,4-tetrahydroxytetrahydrofuran synthesis (spontaneous)
   H2O + (2R,4S)-2-methyl-2,4-dihydroxydihydrofuran-3-one -> (2R,4S)-2-methyl-2,3,3,4-tetrahydroxytetrahydrofuran  (cytosol)
   Genes: none (spontaneous)

11. Methionine oxidation (spontaneous)
   Hydrogen peroxide + L-Methionine -> H2O + L-Methionine Sulfoxide  (cytosol)
   Genes: none (spontaneous)

12. L-methionine-S-oxide reductase, EC 1.8.4.14
   L-Methionine Sulfoxide + Reduced thioredoxin -> H2O + L-Methionine + Oxidized thioredoxin  (cytosol)
   Genes: WP_022798610.1

13. Methionine oxidation 2 (spontaneous)
   Hydrogen peroxide + L-Methionine -> H2O + L-methionine-R-sulfoxide  (cytosol)
   Genes: none (spontaneous)

14. L-methionine-R-sulfoxide reductase, EC 1.8.4.14
   L-methionine-R-sulfoxide + Reduced thioredoxin -> H2O + L-Methionine + Oxidized thioredoxin  (cytosol)
   Genes: WP_022798610.1

15. Homoserine O-succinyltransferase, EC 2.3.1.46
   L-Homoserine + Succinyl-CoA -> CoA + O-Succinyl-L-homoserine  (cytosol)

16. O-succinylhomoserine lyase (L-cysteine), EC 2.5.1.48
   L-Cysteine + O-Succinyl-L-homoserine -> L-Cystathionine + H+ + Succinate  (cytosol)
   Genes: WP_022798275.1

17. Cystathionine b-lyase, EC 4.4.1.8
   L-Cystathionine + H2O -> L-Homocysteine + Ammonium + Pyruvate  (cytosol)
   Genes: WP_022798275.1 or WP_022798380.1

18. O-succinylhomoserine lyase (H2S), EC 2.5.1.48
   Hydrogen sulfide + O-Succinyl-L-homoserine -> H+ + L-Homocysteine + Succinate  (cytosol)
   Genes: WP_022798275.1

Subsystem: Methionine Metabolism